Coenzyme A biosynthesis in Flavobacterium rakeshii

Class: Cofactor biosynthesis. Proteins placed by automatic annotation (unreviewed entries).

Sub-pathway: CoA from (R)-pantothenate
Step 1 of 5: pantothenate kinase (EC 2.7.1.33). Genes: coaX (GN157_03060, A0A6N8H833)
  (R)-pantothenate + ATP = (R)-4'-phosphopantothenate + ADP + H(+) [RHEA:16373]
Step 3 of 5: phosphopantothenoylcysteine decarboxylase (EC 4.1.1.36); phosphopantothenate--cysteine ligase (CTP) (EC 6.3.2.5). Genes: coaBC (GN157_00650, A0A6N8HAL8)
  N-[(R)-4-phosphopantothenoyl]-L-cysteine + H(+) = (R)-4'-phosphopantetheine + CO2 [RHEA:16793]
  (R)-4'-phosphopantothenate + L-cysteine + CTP = N-[(R)-4-phosphopantothenoyl]-L-cysteine + CMP + diphosphate + H(+) [RHEA:19397]
Step 4 of 5: pantetheine-phosphate adenylyltransferase (EC 2.7.7.3). Genes: coaD (GN157_07025, A0A6N8HEH0)
  (R)-4'-phosphopantetheine + ATP + H(+) = 3'-dephospho-CoA + diphosphate [RHEA:19801]
Step 5 of 5: dephospho-CoA kinase (EC 2.7.1.24). Genes: coaE (GN157_00610, A0A6N8HCM0)
  3'-dephospho-CoA + ATP = ADP + CoA + H(+) [RHEA:18245]
